Glycolysis in Roseovarius nubinhibens ISM

Class: Carbohydrate degradation. Proteins placed by automatic annotation (unreviewed entries).

Sub-pathway: D-glyceraldehyde 3-phosphate and glycerone phosphate from D-glucose
Step 2 of 4: glucose-6-phosphate isomerase (EC 5.3.1.9). Genes: pgi (ISM_16490, A3SPU2)
  alpha-D-glucose 6-phosphate = beta-D-fructose 6-phosphate [RHEA:11816]

Sub-pathway: D-glyceraldehyde 3-phosphate from glycerone phosphate
Step 1 of 1: triose-phosphate isomerase (EC 5.3.1.1). Genes: tpiA (ISM_15455, A3SP85)
  D-glyceraldehyde 3-phosphate = dihydroxyacetone phosphate [RHEA:18585]

Sub-pathway: pyruvate from D-glyceraldehyde 3-phosphate
Step 2 of 5: phosphoglycerate kinase (EC 2.7.2.3). Genes: pgk (ISM_04660, A3SJM4)
  (2R)-3-phosphoglycerate + ATP = (2R)-3-phospho-glyceroyl phosphate + ADP [RHEA:14801]
Step 3 of 5: phosphoglycerate mutase (2,3-diphosphoglycerate-dependent) (EC 5.4.2.11); phosphoglycerate mutase (2,3-diphosphoglycerate-independent) (EC 5.4.2.12). Genes: gpmI (ISM_02400, A3SIC2)
  (2R)-2-phosphoglycerate = (2R)-3-phosphoglycerate [RHEA:15901]
Step 4 of 5: phosphopyruvate hydratase (EC 4.2.1.11). Genes: eno (ISM_16480, A3SPU0)
  (2R)-2-phosphoglycerate = phosphoenolpyruvate + H2O [RHEA:10164]
Step 5 of 5: pyruvate kinase (EC 2.7.1.40). Genes: ISM_02615 (A3SIG5)
  pyruvate + ATP = phosphoenolpyruvate + ADP + H(+) [RHEA:18157]

Not placed at a step:
Other members. Genes: ISM_04665 (A3SJM5)
